(R)-pantothenate biosynthesis in Vagococcus martis

Class: Cofactor biosynthesis. Proteins placed by automatic annotation (unreviewed entries).

Sub-pathway: (R)-pantoate from 3-methyl-2-oxobutanoate
Step 2 of 2: 2-dehydropantoate 2-reductase (EC 1.1.1.169). Genes: BW731_11070 (A0A1V4DK33)
  (R)-pantoate + NADP(+) = 2-dehydropantoate + NADPH + H(+) [RHEA:16233]
